Fructose and mannose metabolism - Psychroflexus sp. ALD_RP9
KEGG pathway psyd00051
Organism: Psychroflexus sp. ALD_RP9 (Prokaryotes > Bacteria > Bacteroidota > Psychroflexus)
The steps and any description are KEGG's general ones. This genome's genes are matched to them by orthology.
Only part of this genome's gene assignments is listed here.
Class: Metabolism > Carbohydrate metabolism

GDP-Man biosynthesis, Fru-6P => GDP-Man (module M01000, complete in this genome):
1. D-Fructose 6-phosphate <=> D-Mannose 6-phosphate. D-Mannose 6-phosphate <=> D-Fructose 6-phosphate (R00772, EC 5.3.1.8). Catalysed by mannose-6-phosphate isomerase: IMZ30_02105.
2. D-Mannose 6-phosphate <=> D-Mannose 1-phosphate (R01818, EC 5.4.2.8). Catalysed by phosphomannomutase: glmM (IMZ30_11885).
3. D-Mannose 1-phosphate => GDP-mannose. GTP + D-Mannose 1-phosphate <=> Diphosphate + GDP-mannose (R00885, EC 2.7.7.13). Catalysed by mannose-1-phosphate guanylyltransferase: IMZ30_07825.

Further reactions:
D-Fructose 6-phosphate => D-Fructose 1,6-bisphosphate. ATP + D-Fructose 6-phosphate <=> ADP + D-Fructose 1,6-bisphosphate (R00756, EC 2.7.1.11). Catalysed by 6-phosphofructokinase 1: pfkA (IMZ30_00770).
D-Fructose 1,6-bisphosphate => D-Fructose 6-phosphate. D-Fructose 1,6-bisphosphate + H2O <=> D-Fructose 6-phosphate + Orthophosphate (R00762, EC 3.1.3.11). Catalysed by fructose-1,6-bisphosphatase I: fbp (IMZ30_06020).
D-Fructose 1,6-bisphosphate <=> D-Glyceraldehyde 3-phosphate. D-Fructose 1,6-bisphosphate <=> Glycerone phosphate + D-Glyceraldehyde 3-phosphate (R01068, EC 4.1.2.13). Catalysed by fructose-bisphosphate aldolase, class II: fbaA (IMZ30_10265).
D-Glyceraldehyde 3-phosphate <=> Glycerone phosphate (R01015, EC 5.3.1.1). Catalysed by triosephosphate isomerase (TIM): IMZ30_11175.
D-Fructose 1-phosphate <=> Glycerone phosphate + D-Glyceraldehyde (R02568, EC 4.1.2.13). Catalysed by fructose-bisphosphate aldolase, class II: fbaA.
D-Allose 6-phosphate <=> D-Allulose 6-phosphate (R09030, EC 5.3.1.6). Catalysed by ribose 5-phosphate isomerase B: rpiB (IMZ30_05385).

Modules complete in this genome:
GDP-Man biosynthesis, Fru-6P => GDP-Man (M01000)
